A KEGG organism pathway
Organism: Citrus x clementina (clementine) (Eukaryotes > Plants > Eudicots > Rue family)
The steps and any description are KEGG's general ones. This genome's genes are matched to them by orthology.

## Reaction sequence 1
1. D-Glyceraldehyde 3-phosphate + Pyruvate <=> 1-Deoxy-D-xylulose 5-phosphate. Pyruvate + D-Glyceraldehyde 3-phosphate <=> 1-Deoxy-D-xylulose 5-phosphate + CO2 (R05636, EC 2.2.1.7). Catalysed by 1-deoxy-D-xylulose-5-phosphate synthase: CICLE_v10004432mg, CICLE_v10007595mg, CICLE_v10024949mg.
2. 1-Deoxy-D-xylulose 5-phosphate => 2-C-Methyl-D-erythritol 4-phosphate. 2-C-Methyl-D-erythritol 4-phosphate + NADP+ <=> 1-Deoxy-D-xylulose 5-phosphate + NADPH + H+ (R05688, EC 1.1.1.267). Catalysed by 1-deoxy-D-xylulose-5-phosphate reductoisomerase: CICLE_v10019836mg, CICLE_v10020004mg.
3. 2-C-Methyl-D-erythritol 4-phosphate => 4-(Cytidine 5'-diphospho)-2-C-methyl-D-erythritol. 2-C-Methyl-D-erythritol 4-phosphate + CTP <=> 4-(Cytidine 5'-diphospho)-2-C-methyl-D-erythritol + Diphosphate (R05633, EC 2.7.7.60). Catalysed by 2-C-methyl-D-erythritol 4-phosphate cytidylyltransferase: CICLE_v10002035mg.
4. 4-(Cytidine 5'-diphospho)-2-C-methyl-D-erythritol => 2-Phospho-4-(cytidine 5'-diphospho)-2-C-methyl-D-erythritol. 4-(Cytidine 5'-diphospho)-2-C-methyl-D-erythritol + ATP <=> 2-Phospho-4-(cytidine 5'-diphospho)-2-C-methyl-D-erythritol + ADP (R05634, EC 2.7.1.148). Catalysed by 4-diphosphocytidyl-2-C-methyl-D-erythritol kinase: CICLE_v10015579mg.
5. 2-Phospho-4-(cytidine 5'-diphospho)-2-C-methyl-D-erythritol => 2-C-Methyl-D-erythritol 2,4-cyclodiphosphate. 2-Phospho-4-(cytidine 5'-diphospho)-2-C-methyl-D-erythritol <=> 2-C-Methyl-D-erythritol 2,4-cyclodiphosphate + CMP (R05637, EC 4.6.1.12). Catalysed by 2-C-methyl-D-erythritol 2,4-cyclodiphosphate synthase: CICLE_v10021991mg.
6. 2-C-Methyl-D-erythritol 2,4-cyclodiphosphate => 1-Hydroxy-2-methyl-2-butenyl 4-diphosphate. 2-C-Methyl-D-erythritol 2,4-cyclodiphosphate + 2 Reduced ferredoxin <=> 1-Hydroxy-2-methyl-2-butenyl 4-diphosphate + H2O + 2 Oxidized ferredoxin (R08689, EC 1.17.7.1). Catalysed by (E)-4-hydroxy-3-methylbut-2-enyl-diphosphate synthase: CICLE_v10027881mg. Alternatively: 1-Hydroxy-2-methyl-2-butenyl 4-diphosphate + H2O + Oxidized flavodoxin <=> 2-C-Methyl-D-erythritol 2,4-cyclodiphosphate + Reduced flavodoxin (R10859, EC 1.17.7.3). Catalysed by (E)-4-hydroxy-3-methylbut-2-enyl-diphosphate synthase: CICLE_v10027881mg.
7. 1-Hydroxy-2-methyl-2-butenyl 4-diphosphate => Isopentenyl diphosphate. 1-Hydroxy-2-methyl-2-butenyl 4-diphosphate + 2 Reduced ferredoxin + 2 H+ <=> Isopentenyl diphosphate + 2 Oxidized ferredoxin + H2O (R05884, EC 1.17.7.4). Catalysed by 4-hydroxy-3-methylbut-2-en-1-yl diphosphate reductase: CICLE_v10028350mg, CICLE_v10028381mg, CICLE_v10028384mg, CICLE_v10029878mg.
8. Isopentenyl diphosphate <=> Dimethylallyl diphosphate (R01123, EC 5.3.3.2). Catalysed by isopentenyl-diphosphate Delta-isomerase: CICLE_v10012312mg.

## Reaction sequence 2
1. Acetyl-CoA <=> Acetoacetyl-CoA. 2 Acetyl-CoA <=> CoA + Acetoacetyl-CoA (R00238, EC 2.3.1.9). Catalysed by acetyl-CoA C-acetyltransferase: CICLE_v10015403mg, CICLE_v10015452mg.
2. Acetoacetyl-CoA + Acetyl-CoA => (S)-3-Hydroxy-3-methylglutaryl-CoA. (S)-3-Hydroxy-3-methylglutaryl-CoA + CoA <=> Acetyl-CoA + H2O + Acetoacetyl-CoA (R01978, EC 2.3.3.10). Catalysed by hydroxymethylglutaryl-CoA synthase: CICLE_v10005099mg, CICLE_v10020042mg.
3. (S)-3-Hydroxy-3-methylglutaryl-CoA => (R)-Mevalonate. (R)-Mevalonate + CoA + 2 NADP+ <=> (S)-3-Hydroxy-3-methylglutaryl-CoA + 2 NADPH + 2 H+ (R02082, EC 1.1.1.34). Catalysed by hydroxymethylglutaryl-CoA reductase (NADPH): CICLE_v10000761mg, CICLE_v10028082mg.
4. (R)-Mevalonate => (R)-5-Phosphomevalonate. ATP + (R)-Mevalonate <=> ADP + (R)-5-Phosphomevalonate (R02245, EC 2.7.1.36). Catalysed by mevalonate kinase: CICLE_v10001383mg.
5. (R)-5-Phosphomevalonate => (R)-5-Diphosphomevalonate. ATP + (R)-5-Phosphomevalonate <=> ADP + (R)-5-Diphosphomevalonate (R03245, EC 2.7.4.2). Catalysed by phosphomevalonate kinase: CICLE_v10000923mg.
6. (R)-5-Diphosphomevalonate => Isopentenyl diphosphate. ATP + (R)-5-Diphosphomevalonate <=> ADP + Orthophosphate + Isopentenyl diphosphate + CO2 (R01121, EC 4.1.1.33). Catalysed by diphosphomevalonate decarboxylase: CICLE_v10015368mg.
7. Isopentenyl diphosphate <=> Dimethylallyl diphosphate. Reaction R01123 (CICLE_v10012312mg), as in step 8 of reaction sequence 1.

## Reaction sequence 3
1. Dimethylallyl diphosphate + Isopentenyl diphosphate => Geranyl diphosphate. Dimethylallyl diphosphate + Isopentenyl diphosphate <=> Diphosphate + Geranyl diphosphate (R01658, EC 2.5.1.1). Catalysed by farnesyl diphosphate synthase: CICLE_v10008832mg; geranylgeranyl diphosphate synthase, type II: CICLE_v10002201mg, CICLE_v10002259mg, CICLE_v10003969mg, CICLE_v10008936mg, CICLE_v10012011mg, CICLE_v10012067mg, CICLE_v10012280mg, CICLE_v10013734mg, CICLE_v10013774mg, CICLE_v10013791mg, CICLE_v10024238mg, CICLE_v10025935mg; geranyl diphosphate synthase: CICLE_v10015336mg, CICLE_v10015559mg.
2. Geranyl diphosphate + Isopentenyl diphosphate => trans,trans-Farnesyl diphosphate. Geranyl diphosphate + Isopentenyl diphosphate <=> Diphosphate + trans,trans-Farnesyl diphosphate (R02003, EC 2.5.1.10). Catalysed by farnesyl diphosphate synthase: CICLE_v10008832mg; geranylgeranyl diphosphate synthase, type II: CICLE_v10002201mg, CICLE_v10002259mg, CICLE_v10003969mg, CICLE_v10008936mg, CICLE_v10012011mg, CICLE_v10012067mg, CICLE_v10012280mg, CICLE_v10013734mg, CICLE_v10013774mg, CICLE_v10013791mg, CICLE_v10024238mg, CICLE_v10025935mg.
3. trans,trans-Farnesyl diphosphate + Isopentenyl diphosphate => Geranylgeranyl diphosphate. trans,trans-Farnesyl diphosphate + Isopentenyl diphosphate <=> Diphosphate + Geranylgeranyl diphosphate (R02061, EC 2.5.1.29). Catalysed by geranylgeranyl diphosphate synthase, type II: CICLE_v10002201mg, CICLE_v10002259mg, CICLE_v10003969mg, CICLE_v10008936mg, CICLE_v10012011mg, CICLE_v10012067mg, CICLE_v10012280mg, CICLE_v10013734mg, CICLE_v10013774mg, CICLE_v10013791mg, CICLE_v10024238mg, CICLE_v10025935mg.

## Further reactions
* Isopentenyl phosphate => Isopentenyl diphosphate. ATP + Isopentenyl phosphate <=> ADP + Isopentenyl diphosphate (R10093, EC 2.7.4.26). Catalysed by isopentenyl phosphate kinase: CICLE_v10031995mg.
* 1-Hydroxy-2-methyl-2-butenyl 4-diphosphate => Dimethylallyl diphosphate. Dimethylallyl diphosphate + 2 Oxidized ferredoxin + H2O <=> 1-Hydroxy-2-methyl-2-butenyl 4-diphosphate + 2 Reduced ferredoxin + 2 H+ (R08210, EC 1.17.7.4). Catalysed by 4-hydroxy-3-methylbut-2-en-1-yl diphosphate reductase: CICLE_v10028350mg, CICLE_v10028381mg, CICLE_v10028384mg, CICLE_v10029878mg.
* Geranyl diphosphate => all-trans-Nonaprenyl diphosphate. Geranyl diphosphate + 7 Isopentenyl diphosphate <=> all-trans-Nonaprenyl diphosphate + 7 Diphosphate (R09250, EC 2.5.1.84). Catalysed by all-trans-nonaprenyl-diphosphate synthase: CICLE_v10020312mg.
* trans,trans-Farnesyl diphosphate => ditrans,polycis-Polyprenyl diphosphate. trans,trans-Farnesyl diphosphate + n Isopentenyl diphosphate <=> ditrans,polycis-Polyprenyl diphosphate + n Diphosphate (R05556, EC 2.5.1.87). Catalysed by ditrans,polycis-polyprenyl diphosphate synthase: CICLE_v10012198mg, CICLE_v10023380mg, CICLE_v10025904mg, CICLE_v10028976mg, CICLE_v10029456mg, CICLE_v10030317mg.
* (2E,6E)-Farnesol => trans,trans-Farnesyl phosphate. (2E,6E)-Farnesol + CTP <=> trans,trans-Farnesyl phosphate + CDP (R09849, EC 2.7.1.216). Catalysed by farnesol kinase: CICLE_v10028969mg.
* trans,trans-Farnesyl diphosphate => S-Farnesyl protein. trans,trans-Farnesyl diphosphate + Protein-cysteine <=> S-Farnesyl protein + Diphosphate (R09844, EC 2.5.1.58). Catalysed by protein farnesyltransferase subunit beta: CICLE_v10015290mg; protein farnesyltransferase/geranylgeranyltransferase type-1 subunit alpha: CICLE_v10021008mg.
* S-Farnesyl protein => Protein C-terminal S-farnesyl-L-cysteine. S-Farnesyl protein + H2O <=> Protein C-terminal S-farnesyl-L-cysteine + Peptide (R09845, EC 3.4.24.84). Catalysed by STE24 endopeptidase: CICLE_v10020054mg; intramembrane prenyl-peptidase: CICLE_v10012247mg.
* Protein C-terminal S-farnesyl-L-cysteine => Protein C-terminal S-farnesyl-L-cysteine methyl ester. S-Adenosyl-L-methionine + Protein C-terminal S-farnesyl-L-cysteine <=> S-Adenosyl-L-homocysteine + Protein C-terminal S-farnesyl-L-cysteine methyl ester (R04496, EC 2.1.1.100). Catalysed by protein-S-isoprenylcysteine O-methyltransferase: CICLE_v10016775mg.
* Protein C-terminal S-farnesyl-L-cysteine methyl ester => Protein C-terminal S-farnesyl-L-cysteine. Protein C-terminal S-farnesyl-L-cysteine + Methanol <=> Protein C-terminal S-farnesyl-L-cysteine methyl ester + H2O (R09846, EC 3.1.1.-). Catalysed by prenylcysteine alpha-carboxyl methylesterase: CICLE_v100118761m, CICLE_v10031407mg.
* Farnesylcysteine => 2-trans,6-trans-Farnesal. Farnesylcysteine + Oxygen + H2O <=> 2-trans,6-trans-Farnesal + L-Cysteine + Hydrogen peroxide (R09562, EC 1.8.3.5, 1.8.3.6). Catalysed by prenylcysteine oxidase / farnesylcysteine lyase: CICLE_v10000962mg.
* Geranylgeranyl diphosphate => Phytyl diphosphate. Geranylgeranyl diphosphate + 3 H+ + 3 NADPH <=> Phytyl diphosphate + 3 NADP+ (R02063, EC 1.3.1.83). Catalysed by geranylgeranyl diphosphate/geranylgeranyl-bacteriochlorophyllide a reductase: CICLE_v10015206mg, CICLE_v10020061mg.
* Geranylgeranyl diphosphate => all-trans-Nonaprenyl diphosphate. Geranylgeranyl diphosphate + 5 Isopentenyl diphosphate <=> all-trans-Nonaprenyl diphosphate + 5 Diphosphate (R09251, EC 2.5.1.85). Catalysed by all-trans-nonaprenyl-diphosphate synthase: CICLE_v10020312mg.

## Compounds on the reference map, across all species
Pyruvate; Acetyl-CoA; D-Glyceraldehyde 3-phosphate; Isopentenyl diphosphate; Dimethylallyl diphosphate; Acetoacetyl-CoA; Geranyl diphosphate; Geranylgeranyl diphosphate; (S)-3-Hydroxy-3-methylglutaryl-CoA; (R)-Mevalonate; trans,trans-Farnesyl diphosphate; (R)-5-Phosphomevalonate; (2E,6E)-Farnesol; (R)-5-Diphosphomevalonate; all-trans-Hexaprenyl diphosphate; cis-1,4-Polyisoprene; 2-trans,6-trans-Farnesal; all-trans-Nonaprenyl diphosphate; all-trans-Octaprenyl diphosphate; all-trans-Heptaprenyl diphosphate; all-trans-Pentaprenyl diphosphate; Protein C-terminal S-farnesyl-L-cysteine; di-trans,poly-cis-Undecaprenyl diphosphate; Protein C-terminal S-farnesyl-L-cysteine methyl ester; Phytyl diphosphate; ditrans,polycis-Polyprenyl diphosphate; Polyprenol; 2-C-Methyl-D-erythritol 4-phosphate; 4-(Cytidine 5'-diphospho)-2-C-methyl-D-erythritol; 2-Phospho-4-(cytidine 5'-diphospho)-2-C-methyl-D-erythritol; 1-Deoxy-D-xylulose 5-phosphate; 2-C-Methyl-D-erythritol 2,4-cyclodiphosphate; 1-Hydroxy-2-methyl-2-butenyl 4-diphosphate; Isoprene; 2-cis,6-trans-Farnesyl diphosphate; all-trans-Decaprenyl diphosphate; trans,octacis-Decaprenyl diphosphate; Farnesylcysteine; 2-cis,6-cis-Farnesyl diphosphate; tritrans,heptacis-Undecaprenyl diphosphate; trans,polycis-Polyprenyl diphosphate; S-Farnesyl protein; trans,trans-Farnesyl phosphate; Isopentenyl phosphate; (R)-Mevalonate 3-phosphate; (R)-Mevalonate 3,5-bisphosphate; trans-Anhydromevalonate 5-phosphate

Name of this pathway: Terpenoid backbone biosynthesis - Citrus x clementina (clementine)
KEGG pathway cic00900
Class: Metabolism > Metabolism of terpenoids and polyketides

Terpenoids, also known as isoprenoids, are a large class of natural products consisting of isoprene (C5) units. There are two biosynthetic pathways, the mevalonate pathway and the non-mevalonate pathway or the MEP/DOXP pathway, for the terpenoid building blocks: isopentenyl diphosphate (IPP) and dimethylallyl diphosphate (DMAPP). The action of prenyltransferases then generates higher-order building blocks: geranyl diphosphate (GPP), farsenyl diphosphate (FPP), and geranylgeranyl diphosphate (GGPP), which are the precursors of monoterpenoids (C10), sesquiterpenoids (C15), and diterpenoids (C20), respectively. Condensation of these building blocks gives rise to the precursors of sterols (C30) and carotenoids (C40). The MEP/DOXP pathway is absent in higher animals and fungi, but in green plants the MEP/DOXP and mevalonate pathways co-exist in separate cellular compartments. The MEP/DOXP pathway, operating in the plastids, is responsible for the formation of essential oil monoterpenes and linalyl acetate, some sesquiterpenes, diterpenes, and carotenoids and phytol. The mevalonate pathway, operating in the cytosol, gives rise to triterpenes, sterols, and most sesquiterpenes.

## Modules complete in this genome
* C10-C20 isoprenoid biosynthesis, bacteria (M00364)
* C10-C20 isoprenoid biosynthesis, plants (M00366)
* C5 isoprenoid biosynthesis, mevalonate pathway (M00095)
* C5 isoprenoid biosynthesis, non-mevalonate pathway (M00096)

## Related pathways
* Glycolysis / Gluconeogenesis; Steroid biosynthesis; Ubiquinone and other terpenoid-quinone biosynthesis; Cysteine and methionine metabolism; N-Glycan biosynthesis; Monoterpenoid biosynthesis; Diterpenoid biosynthesis; Carotenoid biosynthesis; Zeatin biosynthesis; Sesquiterpenoid and triterpenoid biosynthesis
